Biotin metabolism - Mycolicibacterium holsaticum
KEGG pathway mhol00780
Organism: Mycolicibacterium holsaticum (Prokaryotes > Bacteria > Actinomycetota > Mycolicibacterium)
The steps and any description are KEGG's general ones. This genome's genes are matched to them by orthology.
Only part of this genome's gene assignments is listed here.
Class: Metabolism > Metabolism of cofactors and vitamins

[Reactions]
* 3-Ketoglutaryl-[acp] methyl ester => 3-Hydroxyglutaryl-[acp] methyl ester. 3-Ketoglutaryl-[acp] methyl ester + NADPH + H+ <=> 3-Hydroxyglutaryl-[acp] methyl ester + NADP+ (R10116, EC 1.1.1.100). Catalysed by 3-oxoacyl-[acyl-carrier protein] reductase: K3U96_08060, K3U96_09655, fabG (K3U96_17985), K3U96_26185.
* 3-Ketopimeloyl-[acp] methyl ester => 3-Hydroxypimeloyl-[acp] methyl ester. 3-Ketopimeloyl-[acp] methyl ester + NADPH + H+ <=> 3-Hydroxypimeloyl-[acp] methyl ester + NADP+ (R10120, EC 1.1.1.100). Catalysed by 3-oxoacyl-[acyl-carrier protein] reductase: K3U96_08060, K3U96_09655, fabG, K3U96_26185.
* 7,8-Diaminononanoate => Dethiobiotin. ATP + 7,8-Diaminononanoate + CO2 <=> ADP + Orthophosphate + Dethiobiotin (R03182, EC 6.3.3.3). Catalysed by dethiobiotin synthetase: bioD (K3U96_13880).
* Dethiobiotin => Biotin. Dethiobiotin + Sulfur donor + 2 S-Adenosyl-L-methionine + 2 e- + 2 H+ <=> Biotin + 2 L-Methionine + 2 5'-Deoxyadenosine (R01078, EC 2.8.1.6). Catalysed by biotin synthase: bioB (K3U96_13860).
* 8-Amino-7-(carboxyamino)nonanoate => Dethiobiotin. 8-Amino-7-(carboxyamino)nonanoate + ATP <=> Dethiobiotin + ADP + Orthophosphate (R12934, EC 6.3.3.3). Catalysed by dethiobiotin synthetase: bioD.

[Modules complete in this genome]
* Biotin biosynthesis, pimeloyl-ACP/CoA => biotin (M00123)
